# Pyruvate metabolism - Rickettsia rhipicephali
KEGG pathway rre00620
Organism: Rickettsia rhipicephali (Prokaryotes > Bacteria > Alphaproteobacteria > Rickettsia)
Projected from a reference pathway through KEGG orthologs, so not all of it need apply to this organism.
Class: Metabolism > Carbohydrate metabolism

## CAM (Crassulacean acid metabolism), light (module M00169, complete in this genome)
1. (S)-Malate <=> Pyruvate + CO2. (S)-Malate + NADP+ <=> Pyruvate + CO2 + NADPH + H+ (R00216, EC 1.1.1.40). Catalysed by malate dehydrogenase (oxaloacetate-decarboxylating)(NADP+): MCC_03420.
2. Pyruvate <=> Phosphoenolpyruvate. ATP + Pyruvate + Orthophosphate <=> AMP + Phosphoenolpyruvate + Diphosphate (R00206, EC 2.7.9.1). Catalysed by pyruvate, orthophosphate dikinase: MCC_04360.

## Further reactions
* Pyruvate + Thiamin diphosphate => 2-(alpha-Hydroxyethyl)thiamine diphosphate. Pyruvate + Thiamin diphosphate <=> 2-(alpha-Hydroxyethyl)thiamine diphosphate + CO2 (R00014, EC 1.2.4.1). Catalysed by pyruvate dehydrogenase E1 component subunit alpha: MCC_02520; pyruvate dehydrogenase E1 component subunit beta: MCC_02525.
* 2-(alpha-Hydroxyethyl)thiamine diphosphate + Enzyme N6-(lipoyl)lysine <=> [Dihydrolipoyllysine-residue acetyltransferase] S-acetyldihydrolipoyllysine + Thiamin diphosphate (R03270, EC 1.2.4.1). Catalysed by pyruvate dehydrogenase E1 component subunit alpha: MCC_02520; pyruvate dehydrogenase E1 component subunit beta: MCC_02525.
* [Dihydrolipoyllysine-residue acetyltransferase] S-acetyldihydrolipoyllysine <=> Acetyl-CoA + Enzyme N6-(dihydrolipoyl)lysine. Acetyl-CoA + Enzyme N6-(dihydrolipoyl)lysine <=> CoA + [Dihydrolipoyllysine-residue acetyltransferase] S-acetyldihydrolipoyllysine (R02569, EC 2.3.1.12). Catalysed by pyruvate dehydrogenase E2 component (dihydrolipoyllysine-residue acetyltransferase): MCC_04495.
* Oxaloacetate <=> (S)-Malate. (S)-Malate + NAD+ <=> Oxaloacetate + NADH + H+ (R00342, EC 1.1.1.37). Catalysed by malate dehydrogenase: MCC_03470.
* (S)-Malate <=> Fumarate. (S)-Malate <=> Fumarate + H2O (R01082, EC 4.2.1.2). Catalysed by fumarate hydratase, class II: fumC (MCC_06215).

## Modules complete in this genome
* CAM (Crassulacean acid metabolism), light (M00169)
